Protein biosynthesis > organelle machinery > plastidial ribosome biogenesis > large ribosomal subunit proteome > component uL22c
Solanum lycopersicum, MapMan bin assignment (MapMan store resource 539)

Identifier: 17.6.2.2.20
Parent bin: Protein biosynthesis > organelle machinery > plastidial ribosome biogenesis > large ribosomal subunit proteome

Genes assigned to this bin (2):
- Solyc00g500034
- rpl22 (ribosomal protein L22)
